One subsystem of AGORA2 Megasphaera micronuciformis F0359, a genome-scale metabolic model of Megasphaera micronuciformis F0359, version 2.01: 18 reactions and 9 genes.
Reactions are grouped by the subsystem they have in other AGORA2 strains.

reaction | equation | compartment | EC | gene rule | PMID
(R)-2,3-Dihydroxy-3-methylpentanoate:NADP+ oxidoreductase | (R)-2,3-Dihydroxy-3-methylpentanoate + NADP+ <-> (R)-3-Hydroxy-3-methyl-2-oxopentanoate + H+ + NADPH | cytoplasm | 1.1.1.86 | HMPREF9429_RS06145 | -
(S)-2-Aceto-2-hydroxybutanoate isomerase | (S)-2-Aceto-2-hydroxybutanoate <-> (R)-3-Hydroxy-3-methyl-2-oxopentanoate | cytoplasm | 1.1.1.86, 5.4.99.3 | HMPREF9429_RS06145 | -
acyl-CoA dehydrogenase (Isobutiryl-CoA) | 2 isobutyryl-CoA(4-) + O2 -> 2 2-Methylprop-2-enoyl-CoA + 2 H2O | cytoplasm | 1.3.8.1 | HMPREF9429_RS06030 or HMPREF9429_RS05350 | -
dihydroxy-acid dehydratase (2,3-dihydroxy-3-methylbutanoate) | (R)-2,3-Dihydroxy-3-methylbutanoate -> 3-methyl-2-oxobutanoate + H2O | cytoplasm | 4.2.1.9 | HMPREF9429_RS02285 | -
Dihydroxy-acid dehydratase (2,3-dihydroxy-3-methylpentanoate) | (R)-2,3-Dihydroxy-3-methylpentanoate -> 3-methyl-2-oxopentanoate + H2O | cytoplasm | 4.2.1.9 | HMPREF9429_RS02285 | -
2-oxoisovalerate dehydrogenase (acylating; 3-methyl-2-oxopentanoate) | 3-methyl-2-oxopentanoate + CoA + NAD+ -> 2-methylbutanoyl-CoA(4-) + CO2 + NADH | cytoplasm | 1.2.1.25 | - | -
(S)-2-methylbutanoyl-CoA:oxygen 2,3-oxidoreductase | 2 2-methylbutanoyl-CoA(4-) + O2 -> 2 2-methylcrotonoyl-CoA(4-) + 2 H2O | cytoplasm | 1.3.8.1 | HMPREF9429_RS06030 or HMPREF9429_RS05350 | -
3 hydroxyisobutyrate dehydrogenase | 3-hydroxy-2-methylpropanoate + NAD+ -> 2-methyl-3-oxopropanoate + H+ + NADH | cytoplasm | 1.1.1.31 | HMPREF9429_RS06135 | -
3-isopropylmalate dehydrogenase (EC 1.1.1.85) | 3-Carboxy-2-hydroxy-4-methylpentanoate + NAD+ <-> 3-Carboxy-4-methyl-2-oxopentanoate + H+ + NADH | cytoplasm | 1.1.1.85 | HMPREF9429_RS06440 | -
ketol-acid reductoisomerase (2,3-dihydroxy-3-methylbutanoate) | (R)-2,3-Dihydroxy-3-methylbutanoate + NADP+ <-> (S)-2-Acetolactate + H+ + NADPH | cytoplasm | 1.1.1.86 | HMPREF9429_RS06145 | -
2-Acetolactate pyruvate-lyase (carboxylating) | (S)-2-Acetolactate + Thiamine diphosphate <-> Hydroxy ethyl Thiamin diphosphate + Pyruvate | cytoplasm | 2.2.1.6 | HMPREF9429_RS06155 and HMPREF9429_RS06150 | -
(S)-2-Aceto-2-hydroxybutanoate pyruvate-lyase (carboxylating) | 2-Oxobutanoate + Hydroxy ethyl Thiamin diphosphate <-> (S)-2-Aceto-2-hydroxybutanoate + Thiamine diphosphate | cytoplasm | 2.2.1.6 | HMPREF9429_RS06150 and HMPREF9429_RS06155 | -
pyruvatethiamin diphosphate acetaldehydetransferase | H+ + Pyruvate + Thiamine diphosphate -> CO2 + Hydroxy ethyl Thiamin diphosphate | cytoplasm | 2.2.1.6 | HMPREF9429_RS06155 and HMPREF9429_RS06150 | -
(S)-2-Acetolactate isomerase | (S)-2-Acetolactate <-> 2-Oxo-3-hydroxyisovalerate | cytoplasm | 5.4.99.3, 1.1.1.86 | HMPREF9429_RS06145 | -
ketol-acid reductoisomerase (2,3-dihydroxy-3-methylbutanoate) | (R)-2,3-Dihydroxy-3-methylbutanoate + NADP+ <-> 2-Oxo-3-hydroxyisovalerate + H+ + NADPH | cytoplasm | 1.1.1.86 | HMPREF9429_RS06145 | -
Leucine Transaminase | 2-Oxoglutarate + L-leucine <-> 4-methyl-2-oxopentanoate + L-glutamate | cytoplasm | 2.6.1.42, 2.6.1.6, 2.6.1.67 | - | -
2-oxoisovalerate dehydrogenase (acylating; 4-methyl-2-oxopentaoate) | 4-methyl-2-oxopentanoate + CoA + NAD+ <-> CO2 + Isovaleryl-CoA + NADH | cytoplasm | 1.2.1.25 | - | -
2-Methylacetyl-CoA thiolase | 2-methylacetoacetyl-CoA(4-) + CoA -> Acetyl-CoA + Propanoyl-CoA | cytoplasm | 2.3.1.16 | HMPREF9429_RS05045 | -

Genes: HMPREF9429_RS06145, HMPREF9429_RS06150, HMPREF9429_RS06155, HMPREF9429_RS06030, HMPREF9429_RS05350, HMPREF9429_RS02285, HMPREF9429_RS06135, HMPREF9429_RS06440, HMPREF9429_RS05045

Subsystem: Valine, leucine, and isoleucine metabolism